Organism: Vitis vinifera
Source: GrapeCyc enzyme list, placed on PMN pathways by enzyme name (computationally predicted pathway/genome database)

Steps:
1. chlorophyllide b + phytyl diphosphate + 2 H+ => chlorophyll b + diphosphate (EC 2.5.1.62)
   no enzyme is linked to this step in the database
   follows step 7
2. chlorophyll b + NAD(P)H => 71-hydroxychlorophyll a + NAD(P)+ (EC 1.1.1.294)
   enzyme: chlorophyll b reductase, encoded by Vitvi01g01296, Vitvi11g00333
3. 71-hydroxychlorophyll a + 2 reduced ferredoxin [iron-sulfur] cluster + 2 H+ => chlorophyll a + 2 oxidized ferredoxin [iron-sulfur] cluster + H2O (EC 1.17.7.2)
   enzyme: 71-hydroxychlorophyll a reductase, encoded by Vitvi05g00891
4. chlorophyll a + diphosphate => chlorophyllide a + phytyl diphosphate + H+ (EC 2.5.1.62)
   enzyme: chlorophyll synthetase, encoded by Vitvi08g00678
5. chlorophyllide a + dioxygen + NADPH + H+ => 71-hydroxychlorophyllide a + H2O + NADP+ (EC 1.13.12.14)
   enzyme: Chlorophyllide a oxygenase, encoded by Vitvi18g00269
6. 71-hydroxychlorophyllide a + dioxygen + NADPH + H+ => 71-dihydroxychlorophyllide a + H2O + NADP+ (EC 1.13.12.14)
   enzyme: Chlorophyllide a oxygenase, encoded by Vitvi18g00269
7. 71-dihydroxychlorophyllide a => chlorophyllide b + H2O (spontaneous)

Genes (5): Vitvi01g01296, Vitvi11g00333, Vitvi05g00891, Vitvi08g00678, Vitvi18g00269

The pathway described above is: chlorophyll cycle

Identifier: PWY-5068
Synonyms: chlorophyll b biosynthesis
Pathway class: Chlorophyll a Biosynthesis
Linked pathways: chlorophyll a -> chlorophyll a degradation I; phytyl diphosphate -> phytyl diphosphate biosynthesis; chlorophyllide a -> 3,8-divinyl-chlorophyllide a biosynthesis I (aerobic, light-dependent)
Evidence in the reference record: computational
References: PMID 9770552

Summary (from the reference record of this pathway):
General Information: Chlorophyll a (Chla) and chlorophyll b (Chlb) are the light harvesting pigments that function to capture photons and transfer them to the reaction centers. Chla and Chlb share the same structure except for the side chain at C-7 which is a methyl group in Chla and a formyl group in Chlb. Whereas the biosynthesis of Chla has been widely reported (see chlorophyll a biosynthesis I and chlorophyll a biosynthesis II), that of Chlb has been more elusive. Although it has long been known that Chla appears before Chlb when chlorophyll synthesis begins, little was known of the formation of the formyl group of Chlb. The discovery of the chlorophyllide a oxidase (CAO) showed that this enzyme was sufficient for the transition of a- to b-type chlorophyll pigments [PMID 10758481, 10468639]. The subsequent reduction of Chlb, back to Chla (and its hydrolysis to chlorophyllide a) suggested the existence of a cyclic pathway for chlorophylls interconversion [PMID 8576141, 16228557].
